A KEGG organism pathway
Organism: Limnospira fusiformis (Prokaryotes > Bacteria > Cyanobacteriota > Limnospira)
The steps and any description are KEGG's general ones. This genome's genes are matched to them by orthology.

Genes
mutS (HFV01_18575): DNA mismatch repair protein MutS [K03555]
HFV01_26695: endonuclease MutS2 [K07456]
mutL (HFV01_28555): DNA mismatch repair endonuclease MutL [K03572]
pcrA (HFV01_05285): DNA helicase PcrA [K03657; EC 5.6.2.4]
HFV01_06730: ATP-dependent helicase [K03657; EC 5.6.2.4]
recJ (HFV01_11975): single-stranded-DNA-specific exonuclease RecJ [K07462; EC 3.1.-.-]
recJ (HFV01_16550): single-stranded-DNA-specific exonuclease RecJ [K07462; EC 3.1.-.-]
HFV01_19495: DNA polymerase III subunit alpha [K02337; EC 2.7.7.7]
HFV01_00105: DNA polymerase III subunit beta [K02338; EC 2.7.7.7]
dnaX (HFV01_19975): DNA polymerase III subunit gamma/tau [K02343; EC 2.7.7.7]
holA (HFV01_19040): DNA polymerase III subunit delta [K02340; EC 2.7.7.7]
HFV01_10285: DNA polymerase III subunit delta' [K02341; EC 2.7.7.7]
ligA (HFV01_07975): NAD-dependent DNA ligase LigA [K01972; EC 6.5.1.2]
HFV01_02455: DNA adenine methylase [K06223; EC 2.1.1.72]

Name of this pathway: Mismatch repair - Limnospira fusiformis
KEGG pathway lfs03430
Class: Genetic Information Processing > Replication and repair
